A KEGG organism pathway
Organism: Rhizobium laguerreae (Prokaryotes > Bacteria > Alphaproteobacteria > Rhizobium)
Genes are placed on KEGG's reference pathway by orthology. The organism may not use every step.

[Reaction sequence 1]
1. Uroporphyrinogen III => Precorrin 2. 2 S-Adenosyl-L-methionine + Uroporphyrinogen III <=> 2 S-Adenosyl-L-homocysteine + Precorrin 2 (R03194, EC 2.1.1.107). Catalysed by uroporphyrin-III C-methyltransferase / precorrin-2 dehydrogenase / sirohydrochlorin ferrochelatase: cysG (RlegWSM1455_09105); uroporphyrin-III C-methyltransferase: cobA (RlegWSM1455_11900).
2. Precorrin 2 => Precorrin 3A. S-Adenosyl-L-methionine + Precorrin 2 <=> S-Adenosyl-L-homocysteine + Precorrin 3A + H+ (R03948, EC 2.1.1.130). Catalysed by precorrin-2/cobalt-factor-2 C20-methyltransferase: RlegWSM1455_31590.
3. Precorrin 3A => Precorrin 3B. Precorrin 3A + Oxygen + NADH + H+ <=> Precorrin 3B + NAD+ + H2O (R05217, EC 1.14.13.83). Catalysed by precorrin-3B synthase: cobG (RlegWSM1455_31600).
4. Precorrin 3B => Precorrin 4. S-Adenosyl-L-methionine + Precorrin 3B <=> S-Adenosyl-L-homocysteine + Precorrin 4 (R05180, EC 2.1.1.131). Catalysed by precorrin-3B C17-methyltransferase / cobalt-factor III methyltransferase: RlegWSM1455_31585.
5. Precorrin 4 => Precorrin 5. S-Adenosyl-L-methionine + Precorrin 4 <=> S-Adenosyl-L-homocysteine + Precorrin 5 (R05181, EC 2.1.1.133). Catalysed by precorrin-4/cobalt-precorrin-4 C11-methyltransferase: cobM (RlegWSM1455_31570).
6. Precorrin 5 => Precorrin 6X. Precorrin 6X + Acetate + S-Adenosyl-L-homocysteine <=> Precorrin 5 + S-Adenosyl-L-methionine + H2O (R05219, EC 2.1.1.152). Catalysed by precorrin-6A synthase: cobF (RlegWSM1455_31605).
7. Precorrin 6X => Precorrin 6Y. Precorrin 6Y + NADP+ <=> Precorrin 6X + NADPH + H+ (R05150, EC 1.3.1.54). Catalysed by precorrin-6A/cobalt-precorrin-6A reductase: RlegWSM1455_31580.
8. Precorrin 6Y => Precorrin 8X. 2 S-Adenosyl-L-methionine + Precorrin 6Y <=> 2 S-Adenosyl-L-homocysteine + Precorrin 8X + CO2 (R05149, EC 2.1.1.132). Catalysed by precorrin-6B C5,15-methyltransferase / cobalt-precorrin-6B C5,C15-methyltransferase: cbiE (RlegWSM1455_31575).
9. Precorrin 8X <=> Hydrogenobyrinate (R05177, EC 5.4.99.61). Catalysed by precorrin-8X/cobalt-precorrin-8 methylmutase: RlegWSM1455_31595.
10. Hydrogenobyrinate => Hydrogenobyrinate a,c diamide. Hydrogenobyrinate + 2 L-Glutamine + 2 ATP + 2 H2O <=> Hydrogenobyrinate a,c diamide + 2 Orthophosphate + 2 L-Glutamate + 2 ADP (R05224, EC 6.3.5.9). Catalysed by cobyrinic acid a,c-diamide synthase: RlegWSM1455_11895.
11. Hydrogenobyrinate a,c diamide => Cob(II)yrinate a,c diamide. Hydrogenobyrinate a,c diamide + Cobalt ion + ATP + H2O <=> Cob(II)yrinate a,c diamide + Orthophosphate + ADP + H+ (R05227, EC 6.6.1.2). Catalysed by cobaltochelatase CobN: cobN (RlegWSM1455_11935); cobaltochelatase CobS: cobS (RlegWSM1455_19610); cobaltochelatase CobT: cobT (RlegWSM1455_19605).

[Reaction sequence 2 (genes listed for only part of it)]
1. Uroporphyrinogen III => Precorrin 2. Reaction R03194 (cysG, cobA), as in step 1 of reaction sequence 1.
2. Precorrin 2 => Sirohydrochlorin. Precorrin 2 + NAD+ <=> Sirohydrochlorin + NADH + H+ (R03947, EC 1.3.1.76). Catalysed by uroporphyrin-III C-methyltransferase / precorrin-2 dehydrogenase / sirohydrochlorin ferrochelatase: cysG.
3. Sirohydrochlorin => Cobalt-sirohydrochlorin. Reaction R05807. No gene is listed for this step.
4. Cobalt-sirohydrochlorin => Cobalt-factor III. Cobalt-sirohydrochlorin + S-Adenosyl-L-methionine <=> Cobalt-factor III + S-Adenosyl-L-homocysteine (R05808, EC 2.1.1.151). Catalysed by precorrin-2/cobalt-factor-2 C20-methyltransferase: RlegWSM1455_31590.
5. Cobalt-factor III => Cobalt-precorrin 4. S-Adenosyl-L-methionine + Cobalt-factor III + Reduced acceptor <=> S-Adenosyl-L-homocysteine + Cobalt-precorrin 4 + Acceptor (R11580, EC 2.1.1.272). Catalysed by precorrin-3B C17-methyltransferase / cobalt-factor III methyltransferase: RlegWSM1455_31585.
6. Cobalt-precorrin 4 => Cobalt-precorrin 5A. Cobalt-precorrin 4 + S-Adenosyl-L-methionine <=> Cobalt-precorrin 5A + S-Adenosyl-L-homocysteine (R05810, EC 2.1.1.271). Catalysed by precorrin-4/cobalt-precorrin-4 C11-methyltransferase: cobM.
7. Cobalt-precorrin 5A => Cobalt-precorrin 5B. Cobalt-precorrin 5A + H2O <=> Cobalt-precorrin 5B + Acetaldehyde (R07772, EC 3.7.1.12). Catalysed by cobalt-precorrin 5A hydrolase: RlegWSM1455_11910.
8. Cobalt-precorrin 5B => Cobalt-precorrin 6. Reaction R07773. No gene is listed for this step.
9. Cobalt-precorrin 6 => Cobalt-dihydro-precorrin 6. Cobalt-precorrin 6 + NADH + H+ <=> Cobalt-dihydro-precorrin 6 + NAD+ (R05812, EC 1.3.1.106). Catalysed by precorrin-6A/cobalt-precorrin-6A reductase: RlegWSM1455_31580.
10. Cobalt-dihydro-precorrin 6 => Cobalt-precorrin 7. Cobalt-dihydro-precorrin 6 + S-Adenosyl-L-methionine <=> Cobalt-precorrin 7 + S-Adenosyl-L-homocysteine + CO2 (R07774, EC 2.1.1.196). Catalysed by precorrin-6B C5,15-methyltransferase / cobalt-precorrin-6B C5,C15-methyltransferase: cbiE.
11. Cobalt-precorrin 7 => Cobalt-precorrin 8. Cobalt-precorrin 7 + S-Adenosyl-L-methionine <=> Cobalt-precorrin 8 + S-Adenosyl-L-homocysteine (R07775, EC 2.1.1.289). Catalysed by precorrin-6B C5,15-methyltransferase / cobalt-precorrin-6B C5,C15-methyltransferase: cbiE.
12. Cobalt-precorrin 8 <=> Cobyrinate (R05814, EC 5.4.99.60). Catalysed by precorrin-8X/cobalt-precorrin-8 methylmutase: RlegWSM1455_31595.
13. Cobyrinate => Cob(II)yrinate a,c diamide. Cobyrinate + 2 L-Glutamine + 2 ATP + 2 H2O <=> Cob(II)yrinate a,c diamide + 2 L-Glutamate + 2 ADP + 2 Orthophosphate (R05815, EC 6.3.5.11). Catalysed by cobyrinic acid a,c-diamide synthase: RlegWSM1455_11895.

[Reaction sequence 3 (genes listed for only part of it)]
1. L-Glutamate => L-Glutamyl-tRNA(Glu). tRNA(Glu) + L-Glutamate + ATP <=> L-Glutamyl-tRNA(Glu) + Diphosphate + AMP (R05578, EC 6.1.1.17). Catalysed by glutamyl-tRNA synthetase: gltX (RlegWSM1455_18780).
2. L-Glutamyl-tRNA(Glu) => (S)-4-Amino-5-oxopentanoate. Reaction R04109. No gene is listed for this step.
3. (S)-4-Amino-5-oxopentanoate => 5-Aminolevulinate. 5-Aminolevulinate <=> (S)-4-Amino-5-oxopentanoate (R02272, EC 5.4.3.8). Catalysed by glutamate-1-semialdehyde 2,1-aminomutase: RlegWSM1455_27800.
4. 5-Aminolevulinate => Porphobilinogen. 2 5-Aminolevulinate <=> Porphobilinogen + 2 H2O (R00036, EC 4.2.1.24). Catalysed by porphobilinogen synthase: hemB (RlegWSM1455_06345).
5. Porphobilinogen => Hydroxymethylbilane. 4 Porphobilinogen + H2O <=> Hydroxymethylbilane + 4 Ammonia (R00084, EC 2.5.1.61). Catalysed by hydroxymethylbilane synthase: hemC (RlegWSM1455_20165).
6. Hydroxymethylbilane => Uroporphyrinogen III. Hydroxymethylbilane <=> Uroporphyrinogen III + H2O (R03165, EC 4.2.1.75). Catalysed by uroporphyrinogen-III synthase: RlegWSM1455_20170.
7. Uroporphyrinogen III => Coproporphyrinogen III. Uroporphyrinogen III <=> Coproporphyrinogen III + 4 CO2 (R03197, EC 4.1.1.37). Catalysed by uroporphyrinogen decarboxylase: hemE (RlegWSM1455_21360).
8. Coproporphyrinogen III => Protoporphyrinogen IX. Coproporphyrinogen III + Oxygen <=> Protoporphyrinogen IX + 2 CO2 + 2 H2O (R03220, EC 1.3.3.3). Catalysed by coproporphyrinogen III oxidase: hemF (RlegWSM1455_15315).
9. Protoporphyrinogen IX => Protoporphyrin. Protoporphyrinogen IX + 3 Acceptor <=> Protoporphyrin + 3 Reduced acceptor (R12605, EC 1.3.99.-). Catalysed by protoporphyrinogen IX oxidase: hemJ (RlegWSM1455_21355).
10. Protoporphyrin => Heme. Protoporphyrin + Fe2+ <=> Heme + 2 H+ (R00310, EC 4.98.1.1). Catalysed by protoporphyrin/coproporphyrin ferrochelatase: hemH (RlegWSM1455_18240).

[Reaction sequence 4 (genes listed for only part of it)]
1. Cob(II)yrinate a,c diamide => Adenosyl cobyrinate a,c diamide. 2 ATP + 2 Cob(II)yrinate a,c diamide + [Reduced NADPH---hemoprotein reductase] <=> 2 Triphosphate + 2 Adenosyl cobyrinate a,c diamide + [Oxidized NADPH---hemoprotein reductase] (R12184, EC 2.5.1.17). Catalysed by cob(I)alamin adenosyltransferase: RlegWSM1455_19450; cob(I)alamin adenosyltransferase: cobO (RlegWSM1455_11930).
2. Adenosyl cobyrinate a,c diamide => Adenosyl cobyrinate hexaamide. Adenosyl cobyrinate a,c diamide + 4 L-Glutamine + 4 ATP + 4 H2O <=> Adenosyl cobyrinate hexaamide + 4 L-Glutamate + 4 Orthophosphate + 4 ADP (R05225, EC 6.3.5.10). Catalysed by adenosylcobyric acid synthase: RlegWSM1455_11985.
3. Adenosyl cobyrinate hexaamide => Adenosyl cobinamide. ATP + Adenosyl cobyrinate hexaamide + (R)-1-Aminopropan-2-ol <=> ADP + Orthophosphate + Adenosyl cobinamide (R07302, EC 6.3.1.10). Catalysed by cobalamin biosynthesis protein CobC: RlegWSM1455_11890; adenosylcobinamide-phosphate synthase: cbiB (RlegWSM1455_11885).
4. Adenosyl cobinamide => Adenosyl cobinamide phosphate. Adenosyl cobinamide + ATP <=> Adenosyl cobinamide phosphate + ADP (R05221, EC 2.7.1.156). Catalysed by adenosylcobinamide kinase / adenosylcobinamide-phosphate guanylyltransferase: cobU (RlegWSM1455_11945). Alternatively: Adenosyl cobinamide + GTP <=> Adenosyl cobinamide phosphate + GDP (R06558, EC 2.7.1.156). Catalysed by adenosylcobinamide kinase / adenosylcobinamide-phosphate guanylyltransferase: cobU.
Alternative to steps 3-4: Adenosyl cobyrinate hexaamide => Adenosyl cobinamide phosphate. Adenosyl cobyrinate hexaamide + D-1-Aminopropan-2-ol O-phosphate + ATP <=> Adenosyl cobinamide phosphate + ADP + Orthophosphate (R06529, EC 6.3.1.10). Catalysed by cobalamin biosynthesis protein CobC: RlegWSM1455_11890; adenosylcobinamide-phosphate synthase: cbiB.
5. Adenosyl cobinamide phosphate => Adenosine-GDP-cobinamide. Adenosyl cobinamide phosphate + GTP <=> Adenosine-GDP-cobinamide + Diphosphate (R05222, EC 2.7.7.62). Catalysed by adenosylcobinamide kinase / adenosylcobinamide-phosphate guanylyltransferase: cobU.
6. New starting compound: Dimethylbenzimidazole => N1-(5-Phospho-alpha-D-ribosyl)-5,6-dimethylbenzimidazole. Nicotinate D-ribonucleotide + Dimethylbenzimidazole <=> Nicotinate + N1-(5-Phospho-alpha-D-ribosyl)-5,6-dimethylbenzimidazole + H+ (R04148, EC 2.4.2.21). Catalysed by nicotinate-nucleotide--dimethylbenzimidazole phosphoribosyltransferase: cobT (RlegWSM1455_11650).
7. N1-(5-Phospho-alpha-D-ribosyl)-5,6-dimethylbenzimidazole => alpha-Ribazole. Reaction R04594. No gene is listed for this step.
8. Adenosine-GDP-cobinamide + alpha-Ribazole => Cobamide coenzyme. Cobamide coenzyme + GMP <=> Adenosine-GDP-cobinamide + alpha-Ribazole (R05223, EC 2.7.8.26). Catalysed by adenosylcobinamide-GDP ribazoletransferase: RlegWSM1455_11655.

[Further reactions]
Coproporphyrin III => Fe-coproporphyrin III. Fe-coproporphyrin III + 2 H+ <=> Coproporphyrin III + Fe2+ (R11329, EC 4.99.1.9). Catalysed by protoporphyrin/coproporphyrin ferrochelatase: hemH.
Glycine => 5-Aminolevulinate. Succinyl-CoA + Glycine <=> 5-Aminolevulinate + CoA + CO2 (R00830, EC 2.3.1.37). Catalysed by 5-aminolevulinate synthase: hemA (RlegWSM1455_19765).
Sirohydrochlorin => Siroheme. Siroheme + 2 H+ <=> Fe2+ + Sirohydrochlorin (R02864, EC 4.99.1.4). Catalysed by uroporphyrin-III C-methyltransferase / precorrin-2 dehydrogenase / sirohydrochlorin ferrochelatase: cysG.
Cob(II)yrinate a,c diamide => Cob(I)yrinate a,c diamide. 2 Cob(II)yrinate a,c diamide + Reduced FMN <=> 2 Cob(I)yrinate a,c diamide + FMN + 2 H+ (R05218, EC 1.16.8.-). Catalysed by cob(II)yrinic acid a,c-diamide reductase: RlegWSM1455_10735.
Cob(I)yrinate a,c diamide => Adenosyl cobyrinate a,c diamide. Cob(I)yrinate a,c diamide + ATP <=> Adenosyl cobyrinate a,c diamide + Triphosphate (R05220, EC 2.5.1.17). Catalysed by cob(I)alamin adenosyltransferase: RlegWSM1455_19450; cob(I)alamin adenosyltransferase: cobO.
Uroporphyrinogen I => Coproporphyrinogen I. Uroporphyrinogen I <=> Coproporphyrinogen I + 4 CO2 (R04972, EC 4.1.1.37). Catalysed by uroporphyrinogen decarboxylase: hemE.
Fe2+ => Fe3+. Oxygen + 4 Fe2+ + 4 H+ <=> 4 Fe3+ + 2 H2O (R00078, EC 1.16.3.1). Catalysed by bacterioferritin: bfr (RlegWSM1455_21140).
Heme => Heme O. Heme + H2O + trans,trans-Farnesyl diphosphate <=> Heme O + Diphosphate (R07411, EC 2.5.1.141). Catalysed by heme o synthase: RlegWSM1455_03110.
Heme O => Heme A. Heme O + H2O + 2 Acceptor <=> Heme A + 2 Reduced acceptor (R07412, EC 1.17.99.9). Catalysed by heme a synthase: RlegWSM1455_06610.
Heme => Biliverdin-IX-delta + Fe2+. Heme + 3 Reduced acceptor + 3 Oxygen <=> Biliverdin-IX-delta + CO + Fe2+ + 3 Acceptor + 3 H2O (R11816, EC 1.14.99.58). Catalysed by heme oxygenase (biliverdin-IX-beta and delta-forming): RlegWSM1455_15525.
Heme => Biliverdin-IX-beta + Fe2+. Heme + 3 Reduced acceptor + 3 Oxygen <=> Biliverdin-IX-beta + CO + Fe2+ + 3 Acceptor + 3 H2O (R11817, EC 1.14.99.58). Catalysed by heme oxygenase (biliverdin-IX-beta and delta-forming): RlegWSM1455_15525.
Cob(I)alamin => Cobamide coenzyme. ATP + Cob(I)alamin <=> Triphosphate + Cobamide coenzyme (R01492, EC 2.5.1.17). Catalysed by cob(I)alamin adenosyltransferase: RlegWSM1455_19450; cob(I)alamin adenosyltransferase: cobO.
Cobinamide => Adenosyl cobinamide. ATP + Cobinamide <=> Triphosphate + Adenosyl cobinamide (R07268, EC 2.5.1.17). Catalysed by cob(I)alamin adenosyltransferase: RlegWSM1455_19450; cob(I)alamin adenosyltransferase: cobO.

[Compounds on the reference map, across all species]
L-Glutamate; Heme; Glycine; L-Threonine; Cobamide coenzyme; 5-Aminolevulinate; Bilirubin; Biliverdin; Cytochrome c; Cob(II)alamin; Siroheme; Cob(I)alamin; Porphobilinogen; Aquacob(III)alamin; Hydroxymethylbilane; Uroporphyrinogen III; Protoporphyrinogen IX; Hemoglobin; Chlorophyllide; Protoporphyrin; Precorrin 2; Uroporphyrin III; 4,5-Dioxopentanoate; Cyanocobalamin; Protochlorophyllide; L-Glutamyl-tRNA(Glu); Transferrin[Fe(II)]2; Dimethylbenzimidazole; Transferrin[Fe(III)]2; (R)-1-Aminopropan-2-ol; Coproporphyrinogen III; Aminoimidazole ribotide; Magnesium protoporphyrin; (S)-4-Amino-5-oxopentanoate; D-1-Aminopropan-2-ol O-phosphate; Magnesium protoporphyrin monomethyl ester; N1-(5-Phospho-alpha-D-ribosyl)-5,6-dimethylbenzimidazole; Chlorophyll a; Chlorophyll b; Uroporphyrinogen I; Uroporphyrin I; Coproporphyrinogen I; Coproporphyrin I; Coproporphyrin III; Precorrin 3A; Cobyrinate; Cobinamide; alpha-Ribazole; Coenzyme F430; Sirohydrochlorin; Apoferritin; Apotransferrin; Oxyhemoglobin; Myoglobin; Cytochrome a; Catalase; Peroxidase; (3Z)-Phycocyanobilin; Bilirubin beta-diglucuronide; L-Urobilinogen; I-Urobilinogen; D-Urobilinogen; L-Urobilin; Urobilin; D-Urobilin; Pheophytin a; Bacteriopheophytin; (3Z)-Phycoerythrobilin; (3Z)-Phytochromobilin; Precorrin 6Y; Precorrin 6X; Hydrogenobyrinate; Precorrin 3B; Precorrin 4; Precorrin 8X; Precorrin 5; Hydrogenobyrinate a,c diamide; Cob(II)yrinate a,c diamide; Cob(I)yrinate a,c diamide; Adenosyl cobyrinate a,c diamide; Adenosyl cobyrinate hexaamide; Adenosyl cobinamide; Adenosyl cobinamide phosphate; Adenosine-GDP-cobinamide; Bacteriochlorophyll a; Bacteriochlorophyll b; Cobalt-sirohydrochlorin; Cobalt-precorrin 4; Cobalt-precorrin 6; Cobalt-dihydro-precorrin 6; Cobalt-precorrin 8; 15,16-Dihydrobiliverdin; 13(1)-Hydroxy-magnesium-protoporphyrin IX 13-monomethyl ester; 13(1)-Oxo-magnesium-protoporphyrin IX 13-monomethyl ester; Divinylprotochlorophyllide; Divinyl chlorophyllide a; Divinylchlorophyll a; Zn-Bacteriochlorophyll a; L-Threonine O-3-phosphate; Fe2+; Fe3+; Heme A; Heme O; Cobalt-precorrin 5A; Cobalt-precorrin 5B; Cobalt-precorrin 7; 7(1)-Hydroxychlorophyllide a; Chlorophyllide b; Cobalt-factor III; Pheophorbide a; Red chlorophyll catabolite; Pyropheophorbide a; Primary fluorescent chlorophyll catabolite; 7(1)-Hydroxychlorophyll a; 3-Vinylbacteriochlorophyllide a; 3-Hydroxyethylbacteriochlorophyllide a; 3-Hydroxyethylchlorophyllide a; Bacteriochlorophyllide a; Bacteriochlorophyllide b; 8-Ethyl-12-methyl-3-vinylbacteriochlorophyllide d; Bacteriochlorophyllide d; Bacteriochlorophyllide c; Bacteriochlorophyll d; Bacteriochlorophyll c; Ferritin; 5-Oxo-delta-bilirubin; Geranylgeranyl bacteriochlorophyllide a; Fe-coproporphyrin III; 8,12-Diethyl-3-vinylbacteriochlorophyllide d; 12-Ethyl-8-propyl-3-vinylbacteriochlorophyllide d; 12-Ethyl-8-isobutyl-3-vinylbacteriochlorophyllide d; 8-Ethyl-12-methylbacteriochlorophyllide d; 8,12-Diethylbacteriochlorophyllide d; 12-Ethyl-8-propylbacteriochlorophyllide d; 12-Ethyl-8-isobutylbacteriochlorophyllide d; Geranylgeranyl bacteriochlorophyllide b; Nickel-sirohydrochlorin; Nickel-sirohydrochlorin a,c-diamide; 15,17(3)-Seco-F430-17(3)-acid; Bacteriochlorophyllide e; Biliverdin-IX-delta; Biliverdin-IX-beta; 5-Hydroxybenzimidazole; 12,18-Didecarboxysiroheme; Dihydro-heme d1; Heme d1; 5-Methoxybenzimidazole; 5-Methoxy-6-methylbenzimidazole

Name of this pathway: Porphyrin metabolism - Rhizobium laguerreae
KEGG pathway rlw00860
Class: Metabolism > Metabolism of cofactors and vitamins

Porphyrins are a group of chemical compounds with the backbone ring structure consisting of four linked pyrrole units. Metal complexes of porphyrins, as well as those of corrinoids with the one-carbon shorter ring structure, play important biological roles. They include iron-containing heme, magnesium-containing chlorophyll, nickel-containing coenzyme F430 and cobalt-containing cobamide (such as vitamin B12 coenzyme) as shown in this map.

[Modules complete in this genome]
Cobalamin biosynthesis, aerobic, uroporphyrinogen III => precorrin 2 => cobyrinate a,c-diamide (M00925)

[Related pathways]
Purine metabolism; Alanine, aspartate and glutamate metabolism; Glycine, serine and threonine metabolism; Riboflavin metabolism
